Organism: Eucalyptus grandis
Source: MapMan bin assignment (PLAZA 5.0)

Genes assigned to this bin (1):
- LOC104449521 (50S ribosomal protein L21, chloroplastic)

MapMan bin: Protein biosynthesis > organelle machinery > plastidial ribosome > large ribosomal subunit proteome > component psRPL21
Identifier: 17.7.2.1.19
Parent bin: Protein biosynthesis > organelle machinery > plastidial ribosome > large ribosomal subunit proteome
